Lipid metabolism > phytosterol biosynthesis > phytosterol C4-demethylation complex > methylsterol monooxygenase component SMO2
Calamus simplicifolius, MapMan bin assignment (PLAZA 5.0)

Identifier: 5.5.2.2
Parent bin: Lipid metabolism > phytosterol biosynthesis > phytosterol C4-demethylation complex

Genes assigned to this bin (2):
- CALSI_Maker00036714
- CALSI_Maker00041475
